Organism: Aegilops tauschii
Source: MapMan bin assignment (PLAZA 5.0)

Genes assigned to this bin (1):
- AET4Gv20522000

MapMan bin: Amino acid metabolism > biosynthesis > glutamate family > glutamate-derived amino acids > ornithine > N2-acetylornithine:glutamate acetyltransferase
Identifier: 4.1.1.1.1.5
Parent bin: Amino acid metabolism > biosynthesis > glutamate family > glutamate-derived amino acids > ornithine
